EMBL GEMs Clostridium magnum DSM 2767: Glycolysis
Organism: Clostridium magnum DSM 2767
3 reactions and 1 gene.
The model file names no subsystems; reactions are grouped by the subsystem or pathway that their identifiers have in BiGG, VMH, KEGG or MetaCyc, so a group may be only a fragment of its pathway.

- ATP + 2 H+ + 2-Dehydro-D-gluconate → ADP + 6-Phospho-2-dehydro-D-gluconate in the cytosol. Dehydrogluconokinase (EC 2.7.1.13), no gene assigned.
- NADPH + 6-Phospho-2-dehydro-D-gluconate ⇌ 6-Phospho-D-gluconate + 2 H+ + NADP+ in the cytosol. Phosphogluconate 2 dehydrogenase (EC 1.1.1.43), encoded by WP_066617894.1.
- FAD [cytosol] + D-Gluconate [periplasm] ⇌ FADH2 [cytosol] + 2-Dehydro-D-gluconate [periplasm]. GADktpp (EC 1.1.99.3), no gene assigned.